# RNA degradation - Streptomyces qaidamensis
KEGG pathway stsi03018
Organism: Streptomyces qaidamensis (Prokaryotes > Bacteria > Actinomycetota > Streptomyces)
Genes are placed on KEGG's reference pathway by orthology. The organism may not use every step.
Class: Genetic Information Processing > Folding, sorting and degradation

Genes
  A4E84_13605: ribonuclease E [K08300; EC 3.1.26.12]
  eno (A4E84_16270): phosphopyruvate hydratase [K01689; EC 4.2.1.11]
  A4E84_39180: phosphopyruvate hydratase [K01689; EC 4.2.1.11]
  A4E84_29285: polyribonucleotide nucleotidyltransferase [K00962; EC 2.7.7.8]
  A4E84_23775: ATP-dependent DNA helicase RecQ [K03654; EC 5.6.2.4]
  A4E84_29920: recombinase RecQ [K03654; EC 5.6.2.4]
  A4E84_03550: transcription termination factor Rho [K03628]
  A4E84_27350: transcription termination factor Rho [K03628]
  A4E84_29325: RNase J family beta-CASP ribonuclease [K12574; EC 3.1.-.-]
  A4E84_39715: RNase J family beta-CASP ribonuclease [K12574; EC 3.1.-.-]
  dnaK (A4E84_21700): molecular chaperone DnaK [K04043]
  dnaK (A4E84_33580): molecular chaperone DnaK [K04043]
  groEL (A4E84_18035): molecular chaperone GroEL [K04077; EC 5.6.1.7]
  groEL (A4E84_24580): molecular chaperone GroEL [K04077; EC 5.6.1.7]
  A4E84_18740: RNA degradosome polyphosphate kinase [K00937; EC 2.7.4.1]
  A4E84_38410: polyphosphate kinase 2 [K22468; EC 2.7.4.34]
  A4E84_19990: CCA tRNA nucleotidyltransferase [K00974; EC 2.7.7.72, 3.1.3.-, 3.1.4.-]
